Purine metabolism - Spiribacter salinus
KEGG pathway ssal00230
Organism: Spiribacter salinus (Prokaryotes > Bacteria > other Gammaproteobacteria > Spiribacter)
Projected from a reference pathway through KEGG orthologs, so not all of it need apply to this organism.
Class: Metabolism > Nucleotide metabolism

## De novo purine biosynthesis, PRPP + glutamine => IMP (module M00048, complete in this genome)
Step 1: 5-Phospho-alpha-D-ribose 1-diphosphate + L-Glutamine => 5-Phosphoribosylamine. 5-Phosphoribosylamine + Diphosphate + L-Glutamate <=> L-Glutamine + 5-Phospho-alpha-D-ribose 1-diphosphate + H2O (R01072, EC 2.4.2.14). Catalysed by amidophosphoribosyltransferase: SPISAL_06425.
Step 2: 5-Phosphoribosylamine => 5'-Phosphoribosylglycinamide. ATP + 5-Phosphoribosylamine + Glycine <=> ADP + Orthophosphate + 5'-Phosphoribosylglycinamide (R04144, EC 6.3.4.13). Catalysed by phosphoribosylamine---glycine ligase: SPISAL_07745.
Step 3: 5'-Phosphoribosylglycinamide => 5'-Phosphoribosyl-N-formylglycinamide. 10-Formyltetrahydrofolate + 5'-Phosphoribosylglycinamide <=> Tetrahydrofolate + 5'-Phosphoribosyl-N-formylglycinamide (R04325, EC 2.1.2.2). Catalysed by phosphoribosylglycinamide formyltransferase 1: SPISAL_02525.
Step 4: 5'-Phosphoribosyl-N-formylglycinamide => 2-(Formamido)-N1-(5'-phosphoribosyl)acetamidine. ATP + 5'-Phosphoribosyl-N-formylglycinamide + L-Glutamine + H2O <=> ADP + Orthophosphate + 2-(Formamido)-N1-(5'-phosphoribosyl)acetamidine + L-Glutamate (R04463, EC 6.3.5.3). Catalysed by phosphoribosylformylglycinamidine synthase: SPISAL_02195.
Step 5: 2-(Formamido)-N1-(5'-phosphoribosyl)acetamidine => Aminoimidazole ribotide. ATP + 2-(Formamido)-N1-(5'-phosphoribosyl)acetamidine <=> ADP + Orthophosphate + Aminoimidazole ribotide (R04208, EC 6.3.3.1). Catalysed by phosphoribosylformylglycinamidine cyclo-ligase: SPISAL_02530.
Step 6: Aminoimidazole ribotide => 5-Carboxyamino-1-(5-phospho-D-ribosyl)imidazole. ATP + Aminoimidazole ribotide + HCO3- <=> ADP + Orthophosphate + 5-Carboxyamino-1-(5-phospho-D-ribosyl)imidazole (R07404, EC 6.3.4.18). Catalysed by 5-(carboxyamino)imidazole ribonucleotide synthase: SPISAL_01135.
Step 7: 5-Carboxyamino-1-(5-phospho-D-ribosyl)imidazole <=> 1-(5-Phospho-D-ribosyl)-5-amino-4-imidazolecarboxylate (R07405, EC 5.4.99.18). Catalysed by 5-(carboxyamino)imidazole ribonucleotide mutase: SPISAL_01130.
Step 8: 1-(5-Phospho-D-ribosyl)-5-amino-4-imidazolecarboxylate <=> 1-(5'-Phosphoribosyl)-5-amino-4-(N-succinocarboxamide)-imidazole. ATP + 1-(5-Phospho-D-ribosyl)-5-amino-4-imidazolecarboxylate + L-Aspartate <=> ADP + Orthophosphate + 1-(5'-Phosphoribosyl)-5-amino-4-(N-succinocarboxamide)-imidazole (R04591, EC 6.3.2.6). Catalysed by phosphoribosylaminoimidazole-succinocarboxamide synthase: SPISAL_01685.
Step 9: 1-(5'-Phosphoribosyl)-5-amino-4-(N-succinocarboxamide)-imidazole <=> 1-(5'-Phosphoribosyl)-5-amino-4-imidazolecarboxamide. 1-(5'-Phosphoribosyl)-5-amino-4-(N-succinocarboxamide)-imidazole <=> Fumarate + 1-(5'-Phosphoribosyl)-5-amino-4-imidazolecarboxamide (R04559, EC 4.3.2.2). Catalysed by adenylosuccinate lyase: SPISAL_03940.
Step 10: 1-(5'-Phosphoribosyl)-5-amino-4-imidazolecarboxamide => 1-(5'-Phosphoribosyl)-5-formamido-4-imidazolecarboxamide. 10-Formyltetrahydrofolate + 1-(5'-Phosphoribosyl)-5-amino-4-imidazolecarboxamide <=> Tetrahydrofolate + 1-(5'-Phosphoribosyl)-5-formamido-4-imidazolecarboxamide (R04560, EC 2.1.2.3). Catalysed by phosphoribosylaminoimidazolecarboxamide formyltransferase / IMP cyclohydrolase: SPISAL_07750.
Step 11: 1-(5'-Phosphoribosyl)-5-formamido-4-imidazolecarboxamide <=> IMP. IMP + H2O <=> 1-(5'-Phosphoribosyl)-5-formamido-4-imidazolecarboxamide (R01127, EC 3.5.4.10). Catalysed by phosphoribosylaminoimidazolecarboxamide formyltransferase / IMP cyclohydrolase: SPISAL_07750.

## Guanine ribonucleotide biosynthesis, IMP => GDP,GTP (module M00050, complete in this genome)
Step 1: IMP => Xanthosine 5'-phosphate. IMP + NAD+ + H2O <=> Xanthosine 5'-phosphate + NADH + H+ (R01130, EC 1.1.1.205). Catalysed by IMP dehydrogenase: SPISAL_05455.
Step 2: Xanthosine 5'-phosphate => GMP. ATP + Xanthosine 5'-phosphate + Ammonia <=> AMP + Diphosphate + GMP (R01230, EC 6.3.5.2). Catalysed by GMP synthase (glutamine-hydrolysing): guaA (SPISAL_05450). Alternatively: ATP + Xanthosine 5'-phosphate + L-Glutamine + H2O <=> AMP + Diphosphate + GMP + L-Glutamate (R01231, EC 6.3.5.2). Catalysed by GMP synthase (glutamine-hydrolysing): guaA.
Step 3: GMP <=> GDP. ATP + GMP <=> ADP + GDP (R00332, EC 2.7.4.8). Catalysed by guanylate kinase: SPISAL_01445.
Step 4: GDP <=> GTP. ATP + GDP <=> ADP + GTP (R00330, EC 2.7.4.6). Catalysed by nucleoside-diphosphate kinase: SPISAL_02975.

## Adenine ribonucleotide biosynthesis, IMP => ADP,ATP (module M00049, complete in this genome)
Step 1: IMP => N6-(1,2-Dicarboxyethyl)-AMP. GTP + IMP + L-Aspartate <=> GDP + Orthophosphate + N6-(1,2-Dicarboxyethyl)-AMP (R01135, EC 6.3.4.4). Catalysed by adenylosuccinate synthase: SPISAL_02750.
Step 2: N6-(1,2-Dicarboxyethyl)-AMP => AMP. N6-(1,2-Dicarboxyethyl)-AMP <=> Fumarate + AMP (R01083, EC 4.3.2.2). Catalysed by adenylosuccinate lyase: SPISAL_03940.
Step 3: AMP <=> ADP. ATP + AMP <=> 2 ADP (R00127, EC 2.7.4.3). Catalysed by adenylate kinase: adk (SPISAL_03010).
Step 4: ADP <=> ATP. ATP + NDP <=> ADP + Nucleoside triphosphate (R00331, EC 2.7.4.6). Catalysed by nucleoside-diphosphate kinase: SPISAL_02975.

## Deoxyribonucleotide biosynthesis, ADP/GDP/CDP/UDP => dATP/dGTP/dCTP/dUTP (module M00053, partly present)
Step 1: ADP => dADP. dADP + Thioredoxin disulfide + H2O <=> Thioredoxin + ADP (R02017, EC 1.17.4.1). Catalysed by ribonucleoside-diphosphate reductase alpha chain: SPISAL_06220.
Step 2: dADP <=> dATP. ATP + dADP <=> ADP + dATP (R01137, EC 2.7.4.6). Catalysed by nucleoside-diphosphate kinase: SPISAL_02975.
Step 3: New starting compound: GDP => dGDP. dGDP + Thioredoxin disulfide + H2O <=> GDP + Thioredoxin (R02019, EC 1.17.4.1). Catalysed by ribonucleoside-diphosphate reductase alpha chain: SPISAL_06220.
Step 4: dGDP <=> dGTP. ATP + dGDP <=> ADP + dGTP (R01857, EC 2.7.4.6). Catalysed by nucleoside-diphosphate kinase: SPISAL_02975.
Step 5: New starting compound: CDP => dCDP. dCDP + Thioredoxin disulfide + H2O <=> Thioredoxin + CDP (R02024, EC 1.17.4.1). Catalysed by ribonucleoside-diphosphate reductase alpha chain: SPISAL_06220.
Step 6: dCDP => dCTP. ATP + dCDP <=> ADP + dCTP (R02326, EC 2.7.4.6). Catalysed by nucleoside-diphosphate kinase: SPISAL_02975.
Step 7: New starting compound: UDP => dUDP. dUDP + Thioredoxin disulfide + H2O <=> Thioredoxin + UDP (R02018, EC 1.17.4.1). Catalysed by ribonucleoside-diphosphate reductase alpha chain: SPISAL_06220.
Step 8: dUDP => dUTP. ATP + dUDP <=> ADP + dUTP (R02331, EC 2.7.4.6). Catalysed by nucleoside-diphosphate kinase: SPISAL_02975.

## Adenine ribonucleotide degradation, AMP => Urate (module M00958, partly present)
Step 1: AMP => IMP. Reaction R00181. No gene is listed for this step.
Step 2: IMP => Inosine. IMP + H2O <=> Inosine + Orthophosphate (R01126, EC 3.1.3.5). Catalysed by 5'/3'-nucleotidase: surE (SPISAL_04370).
Step 3: From the substrate of step 1: AMP => Adenosine. AMP + H2O <=> Adenosine + Orthophosphate (R00183, EC 3.1.3.5). Catalysed by 5'/3'-nucleotidase: surE.
Step 4: Adenosine => Inosine. Adenosine + H2O <=> Inosine + Ammonia (R01560, EC 3.5.4.4). Catalysed by purine-nucleoside/S-methyl-5'-thioadenosine phosphorylase / adenosine deaminase: SPISAL_01940.
Step 5: Inosine <=> Hypoxanthine. Inosine + Orthophosphate <=> Hypoxanthine + alpha-D-Ribose 1-phosphate (R01863, EC 2.4.2.1). Catalysed by purine-nucleoside phosphorylase: SPISAL_07305; purine-nucleoside/S-methyl-5'-thioadenosine phosphorylase / adenosine deaminase: SPISAL_01940.
Step 6: Hypoxanthine => Xanthine. Reaction R01768 or R01769. No gene is listed for this step.
Step 7: Xanthine => Urate. Reaction R02103 or R02107. No gene is listed for this step.

## Guanine ribonucleotide degradation, GMP => Urate (module M00959, partly present)
Step 1: GMP => Guanosine. GMP + H2O <=> Guanosine + Orthophosphate (R01227, EC 3.1.3.5). Catalysed by 5'/3'-nucleotidase: surE.
Step 2: Guanosine <=> Guanine. Guanosine + Orthophosphate <=> Guanine + alpha-D-Ribose 1-phosphate (R02147, EC 2.4.2.1). Catalysed by purine-nucleoside phosphorylase: SPISAL_07305; purine-nucleoside/S-methyl-5'-thioadenosine phosphorylase / adenosine deaminase: SPISAL_01940.
Step 3: Guanine => Xanthine. Reaction R01676. No gene is listed for this step.
Step 4: Xanthine => Urate. Reaction R02103 or R02107. No gene is listed for this step.

## Further reactions
D-Ribose 5-phosphate => 5-Phospho-alpha-D-ribose 1-diphosphate. ATP + D-Ribose 5-phosphate <=> AMP + 5-Phospho-alpha-D-ribose 1-diphosphate (R01049, EC 2.7.6.1). Catalysed by ribose-phosphate pyrophosphokinase: SPISAL_07050.
1-(5'-Phosphoribosyl)-5-amino-4-imidazolecarboxamide <=> 5-Amino-4-imidazolecarboxyamide. 1-(5'-Phosphoribosyl)-5-amino-4-imidazolecarboxamide + Diphosphate <=> 5-Amino-4-imidazolecarboxyamide + 5-Phospho-alpha-D-ribose 1-diphosphate (R04378, EC 2.4.2.7). Catalysed by adenine phosphoribosyltransferase: SPISAL_08045.
Hypoxanthine => IMP. IMP + Diphosphate <=> Hypoxanthine + 5-Phospho-alpha-D-ribose 1-diphosphate (R01132, EC 2.4.2.8). Catalysed by hypoxanthine phosphoribosyltransferase: SPISAL_04190.
Adenine <=> Deoxyadenosine. Deoxyadenosine + Orthophosphate <=> Adenine + 2-Deoxy-D-ribose 1-phosphate (R02557, EC 2.4.2.1). Catalysed by purine-nucleoside phosphorylase: SPISAL_07305.
dAMP <=> dADP. ATP + dAMP <=> ADP + dADP (R01547, EC 2.7.4.3). Catalysed by adenylate kinase: adk.
dAMP <=> Deoxyadenosine. dAMP + H2O <=> Deoxyadenosine + Orthophosphate (R02088, EC 3.1.3.5). Catalysed by 5'/3'-nucleotidase: surE.
Deoxyinosine <=> Hypoxanthine. Deoxyinosine + Orthophosphate <=> Hypoxanthine + 2-Deoxy-D-ribose 1-phosphate (R02748, EC 2.4.2.1). Catalysed by purine-nucleoside phosphorylase: SPISAL_07305.
AMP <=> Adenine. AMP + Diphosphate <=> Adenine + 5-Phospho-alpha-D-ribose 1-diphosphate (R00190, EC 2.4.2.7). Catalysed by adenine phosphoribosyltransferase: SPISAL_08045.
Adenosine <=> Adenine. Adenosine + Orthophosphate <=> Adenine + alpha-D-Ribose 1-phosphate (R01561, EC 2.4.2.1). Catalysed by purine-nucleoside phosphorylase: SPISAL_07305; purine-nucleoside/S-methyl-5'-thioadenosine phosphorylase / adenosine deaminase: SPISAL_01940.
Xanthine => Xanthosine 5'-phosphate. Xanthosine 5'-phosphate + Diphosphate <=> Xanthine + 5-Phospho-alpha-D-ribose 1-diphosphate (R02142, EC 2.4.2.8). Catalysed by hypoxanthine phosphoribosyltransferase: SPISAL_04190.
Xanthosine 5'-phosphate => Xanthosine. Xanthosine 5'-phosphate + H2O <=> Xanthosine + Orthophosphate (R02719, EC 3.1.3.5). Catalysed by 5'/3'-nucleotidase: surE.
Xanthosine <=> Xanthine. Xanthosine + Orthophosphate <=> Xanthine + alpha-D-Ribose 1-phosphate (R02297, EC 2.4.2.1). Catalysed by purine-nucleoside phosphorylase: SPISAL_07305.
Urea => HCO3- + Ammonia. Urea + 2 H2O <=> HCO3- + 2 Ammonia (R13420, EC 3.5.1.5). Catalysed by urease subunit alpha: ureC (SPISAL_04695); urease subunit beta: SPISAL_04700; urease subunit gamma: SPISAL_04705.
Oxamate => Oxalate + Ammonia. Oxamate + H2O <=> Oxalate + Ammonia (R11617, EC 3.5.1.126). Catalysed by oxamate amidohydrolase: SPISAL_00730.
P1,P4-Bis(5'-adenosyl)tetraphosphate => ADP. P1,P4-Bis(5'-adenosyl)tetraphosphate + H2O <=> 2 ADP (R00125, EC 3.6.1.41). Catalysed by bis(5'-nucleosyl)-tetraphosphatase (symmetrical): apaH (SPISAL_07205).
P1,P4-Bis(5'-adenosyl)tetraphosphate => ATP. P1,P4-Bis(5'-adenosyl)tetraphosphate + H2O <=> ATP + AMP (R00184, EC 3.6.1.17). Catalysed by bis(5'-nucleosidyl)-tetraphosphatase: SPISAL_01345.
ATP => AMP. ATP + H2O <=> AMP + Diphosphate (R00087, EC 3.6.1.9). Catalysed by nucleoside triphosphate diphosphatase: mazG (SPISAL_04220).
ATP => 3',5'-Cyclic AMP. ATP <=> 3',5'-Cyclic AMP + Diphosphate (R00089, EC 4.6.1.1). Catalysed by adenylate cyclase: SPISAL_00575.
3',5'-Cyclic AMP => AMP. 3',5'-Cyclic AMP + H2O <=> AMP (R00191, EC 3.1.4.53). Catalysed by 3',5'-cyclic-AMP phosphodiesterase: SPISAL_07820.
Guanine => GMP. GMP + Diphosphate <=> Guanine + 5-Phospho-alpha-D-ribose 1-diphosphate (R01229, EC 2.4.2.8). Catalysed by hypoxanthine phosphoribosyltransferase: SPISAL_04190.
dGTP => dGMP. dGTP + H2O <=> dGMP + Diphosphate (R01855, EC 3.6.1.-). Catalysed by XTP/dITP diphosphohydrolase: SPISAL_01435.
dGMP <=> Deoxyguanosine. dGMP + H2O <=> Deoxyguanosine + Orthophosphate (R01968, EC 3.1.3.5). Catalysed by 5'/3'-nucleotidase: surE.
dGMP <=> dGDP. ATP + dGMP <=> ADP + dGDP (R02090, EC 2.7.4.8). Catalysed by guanylate kinase: SPISAL_01445.
N6-Succino-2-amino-2'-deoxyadenylate => dZMP. N6-Succino-2-amino-2'-deoxyadenylate <=> dZMP + Fumarate (R12851, EC 4.3.2.2). Catalysed by adenylosuccinate lyase: SPISAL_03940.
dZMP => dZDP. dZMP + ATP <=> dZDP + ADP (R12852, EC 2.7.4.8). Catalysed by guanylate kinase: SPISAL_01445.
dZDP => dZTP. dZDP + ATP <=> dZTP + ADP (R12853, EC 2.7.4.6). Catalysed by nucleoside-diphosphate kinase: SPISAL_02975.
Deoxyguanosine <=> Guanine. Deoxyguanosine + Orthophosphate <=> Guanine + 2-Deoxy-D-ribose 1-phosphate (R01969, EC 2.4.2.1). Catalysed by purine-nucleoside phosphorylase: SPISAL_07305.
dGTP => Deoxyguanosine. dGTP + H2O <=> Deoxyguanosine + Triphosphate (R01856, EC 3.1.5.1). Catalysed by dGTPase: SPISAL_01365.
GTP => GMP. GTP + H2O <=> GMP + Diphosphate (R00426, EC 3.6.1.9). Catalysed by nucleoside triphosphate diphosphatase: mazG.
GTP => Guanosine 3'-diphosphate 5'-triphosphate. ATP + GTP <=> AMP + Guanosine 3'-diphosphate 5'-triphosphate (R00429, EC 2.7.6.5). Catalysed by GTP pyrophosphokinase: SPISAL_05915; GTP diphosphokinase / guanosine-3',5'-bis(diphosphate) 3'-diphosphatase: SPISAL_01455.
Guanosine 3'-diphosphate 5'-triphosphate <=> Guanosine 3',5'-bis(diphosphate). Guanosine 3'-diphosphate 5'-triphosphate + H2O <=> Guanosine 3',5'-bis(diphosphate) + Orthophosphate (R03409, EC 3.6.1.11, 3.6.1.40). Catalysed by exopolyphosphatase / guanosine-5'-triphosphate,3'-diphosphate pyrophosphatase: SPISAL_05890.
Guanosine 3',5'-bis(diphosphate) <=> GDP. Guanosine 3',5'-bis(diphosphate) + H2O <=> GDP + Diphosphate (R00336, EC 3.1.7.2). Catalysed by GTP diphosphokinase / guanosine-3',5'-bis(diphosphate) 3'-diphosphatase: SPISAL_01455.
GTP => 3',5'-Cyclic GMP. GTP <=> 3',5'-Cyclic GMP + Diphosphate (R00434, EC 4.6.1.1). Catalysed by adenylate cyclase: SPISAL_00575.
GTP => P1,P4-Bis(5'-guanosyl) tetraphosphate. P1,P4-Bis(5'-guanosyl) tetraphosphate + H2O <=> GTP + GMP (R01232, EC 3.6.1.17). Catalysed by bis(5'-nucleosidyl)-tetraphosphatase: SPISAL_01345.
IDP <=> ITP. ATP + IDP <=> ADP + ITP (R00722, EC 2.7.4.6). Catalysed by nucleoside-diphosphate kinase: SPISAL_02975.
ITP => IMP. ITP + H2O <=> IMP + Diphosphate (R00720, EC 3.6.1.66). Catalysed by XTP/dITP diphosphohydrolase: SPISAL_01435; nucleoside triphosphate diphosphatase: mazG.
ADP-ribose => D-Ribose 5-phosphate. ADP-ribose + H2O <=> AMP + D-Ribose 5-phosphate (R01054, EC 3.6.1.13, 3.6.1.-). Catalysed by ADP-ribose diphosphatase: SPISAL_03935.
alpha-D-Ribose 1-phosphate <=> D-Ribose 5-phosphate (R01057, EC 5.4.2.2). Catalysed by phosphomannomutase / phosphoglucomutase: SPISAL_01050.
P1,P4-Bis(5'-xanthosyl) tetraphosphate => XTP. P1,P4-Bis(5'-xanthosyl) tetraphosphate + H2O <=> XTP + Xanthosine 5'-phosphate (R02805, EC 3.6.1.17). Catalysed by bis(5'-nucleosidyl)-tetraphosphatase: SPISAL_01345.
XTP => Xanthosine 5'-phosphate. XTP + H2O <=> Xanthosine 5'-phosphate + Diphosphate (R02720, EC 3.6.1.66). Catalysed by XTP/dITP diphosphohydrolase: SPISAL_01435.
dIDP <=> dITP. ATP + dIDP <=> ADP + dITP (R03530, EC 2.7.4.6). Catalysed by nucleoside-diphosphate kinase: SPISAL_02975.
dITP => 2'-Deoxyinosine 5'-phosphate. dITP + H2O <=> 2'-Deoxyinosine 5'-phosphate + Diphosphate (R03531, EC 3.6.1.66). Catalysed by XTP/dITP diphosphohydrolase: SPISAL_01435.
3'-AMP => Adenosine. 3'-AMP + H2O <=> Adenosine + Orthophosphate (R01562, EC 3.1.3.6). Catalysed by 5'/3'-nucleotidase: surE.
Guanosine 3'-phosphate => Guanosine. Guanosine 3'-phosphate + H2O <=> Guanosine + Orthophosphate (R02148, EC 3.1.3.6). Catalysed by 5'/3'-nucleotidase: surE.
Sulfate => Adenylyl sulfate. ATP + Sulfate <=> Diphosphate + Adenylyl sulfate (R00529, EC 2.7.7.4). Catalysed by sulfate adenylyltransferase: SPISAL_07325.

## Modules complete in this genome
De novo purine biosynthesis, PRPP + glutamine => IMP (M00048)
Adenine ribonucleotide biosynthesis, IMP => ADP,ATP (M00049)
Guanine ribonucleotide biosynthesis, IMP => GDP,GTP (M00050)
PRPP biosynthesis, ribose-5P => PRPP (M00005)
